# Vitamin B6 metabolism - Sinomicrobium kalidii
KEGG pathway sinh00750
Organism: Sinomicrobium kalidii (Prokaryotes > Bacteria > Bacteroidota > Sinomicrobium)
Genes are placed on KEGG's reference pathway by orthology. The organism may not use every step.
Only part of this genome's gene assignments is listed here.
Class: Metabolism > Metabolism of cofactors and vitamins

[Reactions]
2-Oxo-3-hydroxy-4-phosphobutanoate <=> O-Phospho-4-hydroxy-L-threonine. O-Phospho-4-hydroxy-L-threonine + 2-Oxoglutarate <=> 2-Oxo-3-hydroxy-4-phosphobutanoate + L-Glutamate (R05085, EC 2.6.1.52). Catalysed by phosphoserine aminotransferase: serC (LS482_21620).
O-Phospho-4-hydroxy-L-threonine => 4-Hydroxy-L-threonine. O-Phospho-4-hydroxy-L-threonine + H2O <=> 4-Hydroxy-L-threonine + Orthophosphate (R05086, EC 4.2.3.1). Catalysed by threonine synthase: thrC (LS482_21200).
